# Biotin metabolism - Mytilus californianus (California mussel)
KEGG pathway mcaf00780
Organism: Mytilus californianus (California mussel) (Eukaryotes > Animals > other Protostomes > Mollusks)
Derived from the reference map by orthology, which does not show that the pathway is active here.
Class: Metabolism > Metabolism of cofactors and vitamins

Reactions
* Malonyl-[acp] methyl ester => 3-Ketoglutaryl-[acp] methyl ester. Malonyl-[acp] methyl ester + Malonyl-[acyl-carrier protein] <=> 3-Ketoglutaryl-[acp] methyl ester + CO2 + Acyl-carrier protein (R10115, EC 2.3.1.179). Catalysed by 3-oxoacyl-[acyl-carrier-protein] synthase II: 127705870.
* Glutaryl-[acp] methyl ester => 3-Ketopimeloyl-[acp] methyl ester. Glutaryl-[acp] methyl ester + Malonyl-[acyl-carrier protein] <=> 3-Ketopimeloyl-[acp] methyl ester + CO2 + Acyl-carrier protein (R10119, EC 2.3.1.179). Catalysed by 3-oxoacyl-[acyl-carrier-protein] synthase II: 127705870.
